Organism: Anthoceros agrestis
Source: MapMan bin assignment (PLAZA 5.0)

Genes assigned to this bin (1):
- AagrBONN_evm.TU.Sc2ySwM_228.4559

MapMan bin: Protein homeostasis > ubiquitin-proteasome system > ubiquitin-fold protein conjugation > RUB/NEDD8 conjugation (neddylation) > RUB conjugation E2 protein (RCE1)
Identifier: 19.2.2.3.3
Parent bin: Protein homeostasis > ubiquitin-proteasome system > ubiquitin-fold protein conjugation > RUB/NEDD8 conjugation (neddylation)
